GDP-D-rhamnose biosynthesis

Organism: Malus domestica
Source: Plant Reactome R-MDO-1119428

Inferred computationally, by protein orthology, from the curated rice pathway; names of forms and residue numbers follow that pathway's proteins.

Part of: Carbohydrate metabolism

Steps:

Step 1: GDP-mannose 4,6-dehydratase
GDP-Man [cytosol] -> H2O [cytosol] + GDP-4-dehydro-6-deoxy-D-mannose [cytoplasm]
Enzyme or catalyst: GDP-mannose 4,6-dehydratase [Golgi membrane], GDP-mannose 4,6-dehydratase activity (EC 4.2.1.47)
Where:
  GDP-Man = GDP-alpha-D-mannose(2-)
  GDP-4-dehydro-6-deoxy-D-mannose = GDP-4-dehydro-6-deoxy-alpha-D-mannose
  GDP-mannose 4,6-dehydratase = any of LOC103424268, Homologues of UDP-glucuronate 4-epimerase (LOC_OS02G54890.1), Homologues of NAD dependent epimerase/dehydratase family protein (LOC_OS08G03570.1), Homologues of NAD dependent epimerase/dehydratase family domain containing protein (LOC_OS03G16980.1), Homologues of UDP-glucuronate 4-epimerase (LOC_OS03G14540.1), Homologues of UEL-1, Homologues of NAD dependent epimerase/dehydratase family domain containing protein (LOC_OS03G17000.1), LOC103428773
  Homologues of UDP-glucuronate 4-epimerase (LOC_OS02G54890.1) = any of LOC103435476, LOC103425033
  Homologues of NAD dependent epimerase/dehydratase family protein (LOC_OS08G03570.1) = any of LOC103446079, MD09G0119000, LOC103405106, LOC114824978
  Homologues of NAD dependent epimerase/dehydratase family domain containing protein (LOC_OS03G16980.1) = any of LOC103434930, LOC103417739
  Homologues of UDP-glucuronate 4-epimerase (LOC_OS03G14540.1) = any of MD07G0098400, LOC103418498, MD07G0098600
  Homologues of UEL-1 = any of LOC103446079, MD09G0119000, LOC103405106, LOC114824978
  Homologues of NAD dependent epimerase/dehydratase family domain containing protein (LOC_OS03G17000.1) = any of MD17G0123200, MD09G0133700, LOC103443306, LOC103443206, LOC103456084
Leads on, in another pathway, to: GDP-L-fucose synthase (in GDP-L-fucose biosynthesis I (from GDP-D-mannose))

Participating genes (18): LOC103405106, LOC103417739, LOC103418498, LOC103424268, LOC103425033, LOC103428773, LOC103434930, LOC103435476, LOC103443206, LOC103443306, LOC103446079, LOC103456084, LOC114824978, MD07G0098400, MD07G0098600, MD09G0119000, MD09G0133700, MD17G0123200